MapMan bin: Nucleotide metabolism > deoxynucleotides > catabolism > dCMP deaminase
Species: Setaria italica
Database: MapMan bin assignment (PLAZA 5.0)
Identifier: 6.3.3.1
Parent bin: Nucleotide metabolism > deoxynucleotides > catabolism

Genes assigned to this bin (1):
- Seita.9G511200
